A KEGG organism pathway
Organism: Corynebacterium auris (Prokaryotes > Bacteria > Actinomycetota > Corynebacterium)
Projected from a reference pathway through KEGG orthologs, so not all of it need apply to this organism.
Only part of this genome's gene assignments is listed here.

Reactions:
- O-Phospho-L-serine => N-[(2S)-2-Amino-2-carboxyethyl]-L-glutamate. O-Phospho-L-serine + L-Glutamate <=> N-[(2S)-2-Amino-2-carboxyethyl]-L-glutamate + Orthophosphate (R11705, EC 2.5.1.140). Catalysed by N-(2-amino-2-carboxyethyl)-L-glutamate synthase: sbnA (CAURIS_05080).

This pathway is Biosynthesis of various antibiotics - Corynebacterium auris.
KEGG pathway caui00998
Class: Metabolism > Biosynthesis of other secondary metabolites
